Pathway: Butanoate metabolism - Brucella abortus 2308
KEGG pathway bmf00650
Organism: Brucella abortus 2308 (Prokaryotes > Bacteria > Alphaproteobacteria > Brucella)
Genes are placed on KEGG's reference pathway by orthology. The organism may not use every step.
Class: Metabolism > Carbohydrate metabolism

GABA (gamma-Aminobutyrate) shunt (module M00027, complete in this genome)
1. L-Glutamate => 4-Aminobutanoate. L-Glutamate <=> 4-Aminobutanoate + CO2 (R00261, EC 4.1.1.15). Catalysed by glutamate decarboxylase: BAB2_0865, BAB2_0866.
2. 4-Aminobutanoate <=> Succinate semialdehyde. 4-Aminobutanoate + Pyruvate <=> Succinate semialdehyde + L-Alanine (R10178, EC 2.6.1.96). Catalysed by 4-aminobutyrate---pyruvate transaminase: BAB1_0191.
3. Succinate semialdehyde => Succinate. Succinate semialdehyde + NAD+ + H2O <=> Succinate + NADH + H+ (R00713, EC 1.2.1.16). Catalysed by succinate-semialdehyde dehydrogenase / glutarate-semialdehyde dehydrogenase: gabD (BAB1_1655), BAB2_0823, BAB2_1035. Alternatively: Succinate semialdehyde + NADP+ + H2O <=> Succinate + NADPH + H+ (R00714, EC 1.2.1.16, 1.2.1.79). Catalysed by succinate-semialdehyde dehydrogenase / glutarate-semialdehyde dehydrogenase: gabD, BAB2_0823, BAB2_1035.

Ketone body biosynthesis, acetyl-CoA => acetoacetate/3-hydroxybutyrate/acetone (module M00088, partly present)
1. Acetyl-CoA <=> Acetoacetyl-CoA. 2 Acetyl-CoA <=> CoA + Acetoacetyl-CoA (R00238, EC 2.3.1.9). Catalysed by acetyl-CoA C-acetyltransferase: phbA-1 (BAB1_1783), BAB2_0443, phbA-2 (BAB2_0790).
2. Acetoacetyl-CoA + Acetyl-CoA => (S)-3-Hydroxy-3-methylglutaryl-CoA. Reaction R01978. No gene is listed for this step.
3. (S)-3-Hydroxy-3-methylglutaryl-CoA => Acetoacetate + Acetyl-CoA. (S)-3-Hydroxy-3-methylglutaryl-CoA <=> Acetyl-CoA + Acetoacetate (R01360, EC 4.1.3.4). Catalysed by hydroxymethylglutaryl-CoA lyase: BAB1_0017.
4. Acetoacetate <=> (R)-3-Hydroxybutanoate. (R)-3-Hydroxybutanoate + NAD+ <=> Acetoacetate + NADH + H+ (R01361, EC 1.1.1.30). Catalysed by 3-hydroxybutyrate dehydrogenase: BAB1_1789.
5. From the product of step 3: Acetoacetate => Acetone. Reaction R01366. No gene is listed for this step.

Further reactions
  Succinate <=> Fumarate. Quinone + Succinate <=> Hydroquinone + Fumarate (R02164, EC 1.3.5.1). Catalysed by succinate dehydrogenase flavoprotein subunit: BAB1_1901; succinate dehydrogenase iron-sulfur subunit: BAB1_1900; succinate dehydrogenase cytochrome b subunit: sdhC (BAB1_1903); succinate dehydrogenase membrane anchor subunit: BAB1_1902.
  Pyruvate => (S)-2-Acetolactate. (S)-2-Acetolactate + CO2 <=> 2 Pyruvate (R00226, EC 2.2.1.6). Catalysed by acetolactate synthase I/II/III large subunit: ilvB (BAB1_1408), BAB2_0289; acetolactate synthase I/III small subunit: ilvN (BAB1_1407).
  Butanoyl-CoA => Crotonoyl-CoA. Butanoyl-CoA + FAD <=> FADH2 + Crotonoyl-CoA (R01175, EC 1.3.8.1). Catalysed by butyryl-CoA dehydrogenase: BAB2_0791.
  Crotonoyl-CoA <=> (S)-3-Hydroxybutanoyl-CoA. (S)-3-Hydroxybutanoyl-CoA <=> Crotonoyl-CoA + H2O (R03026, EC 4.2.1.150, 4.2.1.17). Catalysed by enoyl-CoA hydratase: BAB1_2185, BAB2_1046; short-chain-enoyl-CoA hydratase: BAB1_2046; 3-hydroxyacyl-CoA dehydrogenase / enoyl-CoA hydratase / 3-hydroxybutyryl-CoA epimerase: BAB2_0444.
  (S)-3-Hydroxybutanoyl-CoA <=> Acetoacetyl-CoA. (S)-3-Hydroxybutanoyl-CoA + NAD+ <=> Acetoacetyl-CoA + NADH + H+ (R01975, EC 1.1.1.35). Catalysed by 3-hydroxyacyl-CoA dehydrogenase / enoyl-CoA hydratase / 3-hydroxybutyryl-CoA epimerase: BAB2_0444.
  (S)-3-Hydroxybutanoyl-CoA <=> Acetoacetyl-CoA. (S)-3-Hydroxybutanoyl-CoA + NADP+ <=> Acetoacetyl-CoA + NADPH + H+ (R01976, EC 1.1.1.157). Catalysed by 3-hydroxybutyryl-CoA dehydrogenase: BAB1_1970, BAB2_1045.
  (S)-3-Hydroxybutanoyl-CoA <=> (R)-3-Hydroxybutanoyl-CoA (R03276, EC 5.1.2.3). Catalysed by 3-hydroxyacyl-CoA dehydrogenase / enoyl-CoA hydratase / 3-hydroxybutyryl-CoA epimerase: BAB2_0444.
  Succinyl-CoA <=> Succinate. Succinyl-CoA + Acetate <=> Acetyl-CoA + Succinate (R10343, EC 2.8.3.18). Catalysed by succinyl-CoA:acetate CoA-transferase: BAB1_1077.

Compounds on the reference map, across all species
Pyruvate; Acetyl-CoA; L-Glutamate; 2-Oxoglutarate; Succinate; Succinyl-CoA; Fumarate; Methanol; Butanoyl-CoA; Acetoacetate; Acetone; Succinate semialdehyde; Butanoic acid; Acetoacetyl-CoA; 4-Aminobutanoate; (S)-3-Hydroxy-3-methylglutaryl-CoA; (R)-Malate; Diacetyl; (R)-Acetoin; Crotonoyl-CoA; 4-Hydroxybutanoic acid; (R)-3-Hydroxybutanoate; (S)-3-Hydroxybutanoyl-CoA; Maleic acid; Butanal; (S)-Acetoin; Propan-2-ol; Vinylacetyl-CoA; Glutaconyl-1-CoA; Butanoylphosphate; 2-Hydroxyglutarate; (R,R)-Butane-2,3-diol; (S,S)-Butane-2,3-diol; 2-Hydroxyglutaryl-CoA; (R)-3-Hydroxybutanoyl-CoA; (R)-3-((R)-3-Hydroxybutanoyloxy)butanoate; (S)-2-Acetolactate; 1-Butanol; Poly-beta-hydroxybutyrate; 3-Butynoate; 3-Butyn-1-al; 3-Butyn-1-ol; 4-Hydroxybutyryl-CoA; Methyl acetate; meso-2,3-Butanediol; Propane; Butane

Modules complete in this genome
  GABA (gamma-Aminobutyrate) shunt (M00027)

Related pathways
  Glycolysis / Gluconeogenesis; Citrate cycle (TCA cycle); Alanine, aspartate and glutamate metabolism; Arginine and proline metabolism; Pyruvate metabolism; Vitamin B6 metabolism
